One subsystem of Gut microbiome atlas model msp_1177, a genome-scale metabolic model of unclassified Ruminococcaceae (metagenomic species pangenome msp_1177): 22 reactions.
The model file names no subsystems; reactions are grouped by the subsystem or pathway that their identifiers have in BiGG, VMH, KEGG or MetaCyc, so a group may be only a fragment of its pathway.

- ATP + CMP <-> ADP + CDP in the cytosol. ATP:CMP phosphotransferase (EC 2.7.4.14), no gene assigned.
- ATP + NH3 + UTP <-> ADP + Phosphate + CTP + 2 H+ in the cytosol. UTP:ammonia ligase(ADP-forming) (EC 6.3.4.2), no gene assigned.
- H2O + ATP + L-Glutamine + UTP -> ADP + Phosphate + L-Glutamate + CTP + 2 H+ in the cytosol. UTP:ammonia ligase(ADP-forming) (EC 6.3.4.2), no gene assigned.
- H2O + 2 ATP + L-Glutamine + H2CO3 -> 2 ADP + Phosphate + L-Glutamate + H+ + Carbamoylphosphate in the cytosol. Carbon-dioxide:L-glutamine amido-ligase (ADP-forming, (EC 6.3.5.5), no gene assigned.
- L-Aspartate + Carbamoylphosphate -> Phosphate + 2 H+ + N-Carbamoyl-L-aspartate in the cytosol. Carbamoyl-phosphate:L-aspartate carbamoyltransferase (EC 2.1.3.2), no gene assigned.
- PRPP + Orotate -> PPi + Orotidylic acid in the cytosol. Orotidine-5'-phosphate:pyrophosphate phosphoribosyltransferase (EC 2.4.2.10), no gene assigned.
- ATP + dTMP <-> ADP + dTDP in the cytosol. ATP:dTMP phosphotransferase (EC 2.7.4.12, 2.7.4.9), no gene assigned.
- H2O + 2',3'-Cyclic UMP -> 3'-UMP in the cytosol. 2',3'-Cyclic UMP 3'-nucleotidohydrolase (EC 3.1.4.16), no gene assigned.
- H2O + 3'-UMP -> Phosphate + H+ + Uridine in the cytosol. Uridine 3'-monophosphate phosphohydrolase (EC 3.1.3.6), no gene assigned.
- Phosphate + H+ + Uridine <-> Uracil + Ribose 1-phosphate in the cytosol. Uridine:orthophosphate ribosyltransferase (EC 2.4.2.2, 2.4.2.3), no gene assigned.
- Uracil + PRPP -> PPi + UMP in the cytosol. UMP:pyrophosphate phosphoribosyltransferase (EC 2.4.2.9), no gene assigned.
- ATP + UMP <-> ADP + UDP in the cytosol. ATP:nucleoside-phosphate phosphotransferase (EC 2.7.4.4, 2.7.4.14, 2.7.4.22, 2.7.4.-), no gene assigned.
- Phosphate + H+ + Deoxyuridine <-> Uracil + deoxyribose-1-phosphate in the cytosol. deoxyuridine:orthophosphate 2-deoxy-D-ribosyltransferase (EC 2.4.2.1, 2.4.2.4, 2.4.2.23, 2.4.2.2), no gene assigned.
- H2O + 2',3'-Cyclic CMP -> 3'-CMP in the cytosol. 2',3'-Cyclic CMP 3'-nucleotidohydrolase (EC 3.1.4.16), no gene assigned.
- H2O + 3'-CMP -> Phosphate + H+ + Cytidine in the cytosol. Cytidine 3'-phosphate phosphohydrolase (EC 3.1.3.6), no gene assigned.
- UTP + trdrd -> H2O + dUTP + trdox in the cytosol. Ribonucleotide reductase: UTP (EC 1.17.4.2), no gene assigned.
- H2O + dUTP -> PPi + dUMP in the cytosol. dUTP nucleotidohydrolase (EC 3.6.1.19, 3.6.1.23), no gene assigned.
- ATP + dUMP <-> ADP + dUDP in the cytosol. ATP:dTMP phosphotransferase (EC 2.7.4.4, 2.7.4.9), no gene assigned.
- H2O + dUMP -> Phosphate + H+ + Deoxyuridine in the cytosol. 5'-nucleotidase (dUMP) (EC 3.1.3.5, 3.1.3.5), no gene assigned.
- ATP + Deoxyuridine -> ADP + dUMP in the cytosol. ATP:deoxyuridine 5'-phosphotransferase (EC 2.7.1.21), no gene assigned.
- NADP + trdrd -> NADPH + H+ + trdox in the cytosol. TRDR (EC 1.6.4.5, 1.8.1.9), no gene assigned.
- UDP + trdrd -> H2O + dUDP + trdox in the cytosol. 2'-Deoxyuridine 5'-diphosphate:oxidized-thioredoxin (EC 1.17.4.1), no gene assigned.

Subsystem: Pyrimidine metabolism